AMP biosynthesis via de novo pathway in Hymenobacter metallicola

Class: Purine metabolism. Proteins placed by automatic annotation (unreviewed entries).

Sub-pathway: AMP from IMP
Step 1 of 2: adenylosuccinate synthase (EC 6.3.4.4). Genes: purA (E5K02_22665, A0A4Z0Q222)
  IMP + L-aspartate + GTP = N(6)-(1,2-dicarboxyethyl)-AMP + GDP + phosphate + 2 H(+) [RHEA:15753]
Step 2 of 2: adenylosuccinate lyase (EC 4.3.2.2). Genes: purB (E5K02_00045, A0A4Z0QGT6)
  (2S)-2-[5-amino-1-(5-phospho-beta-D-ribosyl)imidazole-4-carboxamido]succinate = 5-amino-1-(5-phospho-beta-D-ribosyl)imidazole-4-carboxamide + fumarate [RHEA:23920]
  N(6)-(1,2-dicarboxyethyl)-AMP = fumarate + AMP [RHEA:16853]
